beta-Alanine metabolism in unclassified Muribaculaceae (metagenomic species pangenome msp_0786)
Subsystem of Gut microbiome atlas model msp_0786, a genome-scale metabolic model of unclassified Muribaculaceae (metagenomic species pangenome msp_0786). It holds 5 reactions.
The model file names no subsystems; reactions are grouped by the subsystem or pathway that their identifiers have in BiGG, VMH, KEGG or MetaCyc, so a group may be only a fragment of its pathway.

- L-Aspartate + H+ => CO2 + beta-Alanine in the cytosol. L-Aspartate 1-carboxy-lyase (EC 4.1.1.11, 4.1.1.15), no gene assigned.
- ATP + L-Lysine + beta-Alanine => PPi + AMP + beta-Alanyl-L-lysine in the cytosol. L-Lysine:beta-alanine ligase (AMP-forming) (EC 6.3.2.11), no gene assigned.
- ATP + L-Arginine + beta-Alanine => PPi + AMP + beta-Alanyl-L-arginine in the cytosol. L-Arginine:beta-alanine ligase (AMP-forming) (EC 6.3.2.11), no gene assigned.
- ATP + beta-Alanine + Pantoate => PPi + AMP + PAN in the cytosol. (R)-Pantoate:beta-alanine ligase (AMP-forming) (EC 6.3.2.1), no gene assigned.
- Acrylyl-CoA + FADH2 => FAD + Propionyl-CoA in the cytosol. Propanoyl-CoA:(acceptor) 2,3-oxidoreductase (EC 1.3.99.3), no gene assigned.